7,8-dihydroneopterin triphosphate biosynthesis in Desulfovibrio litoralis DSM 11393

Class: Cofactor biosynthesis. Proteins placed by automatic annotation (unreviewed entries).

Sub-pathway: 7,8-dihydroneopterin triphosphate from GTP
Step 1 of 1: GTP cyclohydrolase I (EC 3.5.4.16). Genes: folE2 (SAMN02745728_01975, A0A1M7TGB9)
  GTP + H2O = 7,8-dihydroneopterin 3'-triphosphate + formate + H(+) [RHEA:17473]
